Lipid IV(A) biosynthesis in Fischerella major NIES-592

Class: Glycolipid biosynthesis. Proteins placed by automatic annotation (unreviewed entries).

Sub-pathway: lipid IV(A) from (3R)-3-hydroxytetradecanoyl-[acyl-carrier-protein] and UDP-N-acetyl-alpha-D-glucosamine
Step 1 of 6: acyl-[acyl-carrier-protein]--UDP-N-acetylglucosamine O-acyltransferase (EC 2.3.1.129). Genes: lpxA (NIES592_03615, A0A1U7H5Z5)
  a (3R)-hydroxyacyl-[ACP] + UDP-N-acetyl-alpha-D-glucosamine = a UDP-3-O-[(3R)-3-hydroxyacyl]-N-acetyl-alpha-D-glucosamine + holo-[ACP] [RHEA:67812]
Step 2 of 6: UDP-3-O-acyl-N-acetylglucosamine deacetylase (EC 3.5.1.108). Genes: lpxC (NIES592_03625, A0A1U7H622)
  a UDP-3-O-[(3R)-3-hydroxyacyl]-N-acetyl-alpha-D-glucosamine + H2O = a UDP-3-O-[(3R)-3-hydroxyacyl]-alpha-D-glucosamine + acetate [RHEA:67816]
